Organism: Miscanthus sinensis
Source: MapMan bin assignment (PLAZA 5.0)

Subgroup 1 (199):
Misin01G001000, Misin01G047900, Misin01G063100, Misin01G064300, Misin01G080100, Misin01G144700, Misin01G144800, Misin01G263700, Misin01G315300, Misin01G341600, Misin01G362700, Misin01G370500, Misin02G032200, Misin02G061600, Misin02G062400, Misin02G074100, Misin02G115600, Misin02G115700, Misin02G129800, Misin02G139500, Misin02G258000, Misin02G303500, Misin02G345000, Misin02G360900, Misin03G030100,
Misin03G090400, Misin03G145800, Misin03G145900, Misin03G167600, Misin03G309200, Misin03G348200, Misin04G012600, Misin04G103000, Misin04G121800, Misin04G159500, Misin04G159600, Misin04G159700, Misin04G189100, Misin04G189300, Misin04G224400, Misin04G335900, Misin04G395900, Misin05G004600, Misin05G039300, Misin05G039400, Misin05G043000, Misin05G044100, Misin05G133400, Misin05G179500, Misin05G181000,
Misin05G204000, Misin05G204800, Misin05G223600, Misin05G245300, Misin05G247500, Misin05G257300, Misin05G266000, Misin05G314300, Misin05G318500, Misin05G318700, Misin05G318800, Misin05G318900, Misin05G341800, Misin06G033600, Misin06G033700, Misin06G035300, Misin06G118100, Misin06G173600, Misin06G176500, Misin06G194000, Misin06G201700, Misin06G223300, Misin06G257000, Misin06G263000, Misin06G304500,
Misin06G304600, Misin06G304700, Misin06G304800, Misin06G304900, Misin06G308400, Misin06G319700, Misin07G063600, Misin07G113800, Misin07G139300, Misin07G156800, Misin07G221700, Misin07G320900, Misin07G336100, Misin07G427800, Misin07G453800, Misin07G454800, Misin07G514500, Misin08G064100, Misin08G113400, Misin08G130600, Misin08G223600, Misin08G295700, Misin09G094400, Misin09G124800, Misin09G168300,
Misin09G168400, Misin10G075100, Misin10G075200, Misin10G090500, Misin10G147700, Misin10G168900, Misin11G033500, Misin11G109800, Misin11G161900, Misin11G172000, Misin11G177600, Misin12G114700, Misin12G168300, Misin12G221100, Misin12G224200, Misin13G053300, Misin13G053800, Misin13G065100, Misin13G077200, Misin14G000600, Misin14G044100, Misin14G044300, Misin14G044400, Misin14G044700, Misin14G044900,
Misin14G045000, Misin14G045100, Misin14G055800, Misin14G094800, Misin14G145800, Misin15G021700, Misin15G022300, Misin15G022400, Misin15G022600, Misin15G022700, Misin15G059000, Misin15G117000, Misin15G165100, Misin15G207300, Misin16G028000, Misin16G048900, Misin16G081700, Misin16G101800, Misin16G105500, Misin16G172200, Misin16G174700, Misin16G203800, Misin16G214500, Misin16G230900, Misin16G238000,
Misin16G240400, Misin16G248100, Misin17G038700, Misin17G083500, Misin17G109300, Misin17G113800, Misin17G171600, Misin17G174100, Misin17G209900, Misin17G216300, Misin17G243200, Misin17G243900, Misin17G248100, Misin17G257600, Misin17G258100, Misin18G036700, Misin18G048700, Misin18G150100, Misin18G152000, Misin18G207000, Misin19G033600, Misin19G046600, Misin19G148800, Misin19G148900, Misin19G200400,
MisinT004600, MisinT027200, MisinT027300, MisinT027400, MisinT027800, MisinT027900, MisinT029600, MisinT034500, MisinT157300, MisinT210400, MisinT210500, MisinT210700, MisinT210800, MisinT279900, MisinT280000, MisinT280100, MisinT280300, MisinT287000, MisinT297000, MisinT297100, MisinT354900, MisinT374300, MisinT435000, MisinT512900

Subgroup 2 (10):
Misin01G126900 Misin01G266300 Misin02G128700 Misin05G268300 Misin06G011900 Misin06G260700 Misin14G149700 Misin15G203900 Misin17G204200 MisinT397900

MapMan bin: RNA biosynthesis > transcriptional regulation > WRKY transcription factor activity
Identifier: 15.5.22
Parent bin: RNA biosynthesis > transcriptional regulation
Child terms with annotated genes: RNA biosynthesis > transcriptional regulation > WRKY transcription factor activity > transcription factor (WRKY) (199); RNA biosynthesis > transcriptional regulation > WRKY transcription factor activity > WRKY-regulatory transcriptional co-factor (VQ) (10)
